Folate biosynthesis - Oceaniferula spumae
KEGG pathway osu00790
Organism: Oceaniferula spumae (Prokaryotes > Bacteria > Verrucomicrobiota > Oceaniferula)
Genes are placed on KEGG's reference pathway by orthology. The organism may not use every step.
Class: Metabolism > Metabolism of cofactors and vitamins

Tetrahydrofolate biosynthesis, GTP => THF (module M00126, complete in this genome):
1. GTP => Formamidopyrimidine nucleoside triphosphate. GTP + H2O <=> Formamidopyrimidine nucleoside triphosphate (R00428, EC 3.5.4.16). Catalysed by GTP cyclohydrolase IB: NT6N_36640.
2. Formamidopyrimidine nucleoside triphosphate => 2,5-Diaminopyrimidine nucleoside triphosphate. Formamidopyrimidine nucleoside triphosphate + H2O <=> 2,5-Diaminopyrimidine nucleoside triphosphate + Formate (R05046, EC 3.5.4.16). Catalysed by GTP cyclohydrolase IB: NT6N_36640.
3. 2,5-Diaminopyrimidine nucleoside triphosphate <=> 2,5-Diamino-6-(5'-triphosphoryl-3',4'-trihydroxy-2'-oxopentyl)-amino-4-oxopyrimidine (R05048, EC 3.5.4.16). Catalysed by GTP cyclohydrolase IB: NT6N_36640.
4. 2,5-Diamino-6-(5'-triphosphoryl-3',4'-trihydroxy-2'-oxopentyl)-amino-4-oxopyrimidine => 7,8-Dihydroneopterin 3'-triphosphate. 7,8-Dihydroneopterin 3'-triphosphate + H2O <=> 2,5-Diamino-6-(5'-triphosphoryl-3',4'-trihydroxy-2'-oxopentyl)-amino-4-oxopyrimidine (R04639, EC 3.5.4.16). Catalysed by GTP cyclohydrolase IB: NT6N_36640.
5. 7,8-Dihydroneopterin 3'-triphosphate => Dihydroneopterin phosphate. Reaction R04638. No gene is listed for this step.
6. Dihydroneopterin phosphate => 7,8-Dihydroneopterin. Reaction R04621. No gene is listed for this step.
Alternative to steps 5-6: 7,8-Dihydroneopterin 3'-triphosphate => 7,8-Dihydroneopterin. 7,8-Dihydroneopterin 3'-triphosphate + 3 H2O <=> 7,8-Dihydroneopterin + 3 Orthophosphate (R04620, EC 3.1.3.1). Catalysed by alkaline phosphatase D: NT6N_08050, phoD (NT6N_26070), NT6N_35990.
7. 7,8-Dihydroneopterin => 6-(Hydroxymethyl)-7,8-dihydropterin. 7,8-Dihydroneopterin <=> Glycolaldehyde + 6-(Hydroxymethyl)-7,8-dihydropterin (R03504, EC 4.1.2.25). Catalysed by 7,8-dihydroneopterin aldolase/epimerase/oxygenase: NT6N_31350.
8. 6-(Hydroxymethyl)-7,8-dihydropterin => 6-Hydroxymethyl-7,8-dihydropterin diphosphate. ATP + 6-(Hydroxymethyl)-7,8-dihydropterin <=> AMP + 6-Hydroxymethyl-7,8-dihydropterin diphosphate (R03503, EC 2.7.6.3). Catalysed by 2-amino-4-hydroxy-6-hydroxymethyldihydropteridine diphosphokinase: folK (NT6N_35240).
9. From the product of step 7: 6-(Hydroxymethyl)-7,8-dihydropterin => Dihydropteroate. 6-(Hydroxymethyl)-7,8-dihydropterin + 4-Aminobenzoate <=> Dihydropteroate + H2O (R03066, EC 2.5.1.15). Catalysed by dihydropteroate synthase: NT6N_32980.
10. From the product of step 8: 6-Hydroxymethyl-7,8-dihydropterin diphosphate => Dihydropteroate. 6-Hydroxymethyl-7,8-dihydropterin diphosphate + 4-Aminobenzoate <=> Diphosphate + Dihydropteroate (R03067, EC 2.5.1.15). Catalysed by dihydropteroate synthase: NT6N_32980.
11. Dihydropteroate => Dihydrofolate. ATP + Dihydropteroate + L-Glutamate <=> ADP + Orthophosphate + Dihydrofolate (R02237, EC 6.3.2.12, 6.3.2.17). Catalysed by dihydrofolate synthase / folylpolyglutamate synthase: folC (NT6N_09730).
12. Dihydrofolate <=> Tetrahydrofolate. Tetrahydrofolate + NAD+ <=> Dihydrofolate + NADH + H+ (R00936, EC 1.5.1.3). Catalysed by dihydrofolate reductase: NT6N_35190. Alternatively: Tetrahydrofolate + NADP+ <=> Dihydrofolate + NADPH + H+ (R00939, EC 1.5.1.3). Catalysed by dihydrofolate reductase: NT6N_35190.

PreQ1 biosynthesis, GTP => 7-Aminomethyl-7-deazaguanine (module M00988, partly present):
1. GTP => Formamidopyrimidine nucleoside triphosphate. Reaction R00428 (NT6N_36640), as in step 1 of module M00126.
2. Formamidopyrimidine nucleoside triphosphate => 2,5-Diaminopyrimidine nucleoside triphosphate. Reaction R05046 (NT6N_36640), as in step 2 of module M00126.
3. 2,5-Diaminopyrimidine nucleoside triphosphate => 2,5-Diamino-6-(5'-triphosphoryl-3',4'-trihydroxy-2'-oxopentyl)-amino-4-oxopyrimidine. Reaction R05048 (NT6N_36640), as in step 3 of module M00126.
4. 2,5-Diamino-6-(5'-triphosphoryl-3',4'-trihydroxy-2'-oxopentyl)-amino-4-oxopyrimidine => 7,8-Dihydroneopterin 3'-triphosphate. Reaction R04639 (NT6N_36640), as in step 4 of module M00126.
5. 7,8-Dihydroneopterin 3'-triphosphate => 6-Carboxy-5,6,7,8-tetrahydropterin. 7,8-Dihydroneopterin 3'-triphosphate + H2O <=> 6-Carboxy-5,6,7,8-tetrahydropterin + Acetaldehyde + Triphosphate (R09959, EC 4.1.2.50). Catalysed by 6-pyruvoyltetrahydropterin/6-carboxytetrahydropterin synthase: sscR (NT6N_37210).
6. 6-Carboxy-5,6,7,8-tetrahydropterin => 7-Carboxy-7-carbaguanine. 6-Carboxy-5,6,7,8-tetrahydropterin <=> 7-Carboxy-7-carbaguanine + Ammonia (R10002, EC 4.3.99.3). Catalysed by 7-carboxy-7-deazaguanine synthase: NT6N_10960.
7. 7-Carboxy-7-carbaguanine => 7-Cyano-7-carbaguanine. Reaction R09978. No gene is listed for this step.
8. 7-Cyano-7-carbaguanine => 7-Aminomethyl-7-carbaguanine. Reaction R07605. No gene is listed for this step.

Molybdenum cofactor biosynthesis, GTP => molybdenum cofactor (module M00880, partly present):
1. GTP => (8S)-3',8-Cyclo-7,8-dihydroguanosine 5'-triphosphate. GTP + S-Adenosyl-L-methionine + Reduced acceptor <=> (8S)-3',8-Cyclo-7,8-dihydroguanosine 5'-triphosphate + 5'-Deoxyadenosine + L-Methionine + Acceptor (R09394, EC 4.1.99.22). Catalysed by GTP 3',8-cyclase: moaA (NT6N_30070).
2. (8S)-3',8-Cyclo-7,8-dihydroguanosine 5'-triphosphate => Precursor Z. (8S)-3',8-Cyclo-7,8-dihydroguanosine 5'-triphosphate + H2O <=> Precursor Z + Diphosphate (R11372, EC 4.6.1.17). Catalysed by cyclic pyranopterin monophosphate synthase: moaC (NT6N_30040).
3. Precursor Z => Molybdopterin. Precursor Z + 2 Thiocarboxy-[sulfur-carrier protein] <=> Molybdopterin + 2 Sulfur-carrier protein (R09395, EC 2.8.1.12). Catalysed by molybdopterin synthase catalytic subunit: moaE (NT6N_30020).
4. Molybdopterin => Adenylated molybdopterin. Reaction R09726. No gene is listed for this step.
5. Adenylated molybdopterin => Molybdoenzyme molybdenum cofactor. Adenylated molybdopterin + Molybdate <=> Molybdoenzyme molybdenum cofactor + AMP + H2O (R09735, EC 2.10.1.1). Catalysed by molybdopterin molybdotransferase: moeA (NT6N_30050).

Further reactions:
GTP => 2,5-Diamino-6-(5-phospho-D-ribosylamino)pyrimidin-4(3H)-one. GTP + 4 H2O <=> Formate + 2,5-Diamino-6-(5-phospho-D-ribosylamino)pyrimidin-4(3H)-one + 2 Orthophosphate (R00425, EC 3.5.4.25). Catalysed by 3,4-dihydroxy 2-butanone 4-phosphate synthase / GTP cyclohydrolase II: ribBA (NT6N_00110).
7,8-Dihydroneopterin 3'-triphosphate => 6-Pyruvoyltetrahydropterin. 7,8-Dihydroneopterin 3'-triphosphate <=> 6-Pyruvoyltetrahydropterin + Triphosphate (R04286, EC 4.2.3.12). Catalysed by 6-pyruvoyltetrahydropterin/6-carboxytetrahydropterin synthase: sscR.
7,8-Dihydroneopterin => 7,8-Dihydroxanthopterin. 7,8-Dihydroneopterin + Oxygen <=> 7,8-Dihydroxanthopterin + Formate + Glycolaldehyde (R11037, EC 1.13.11.81). Catalysed by 7,8-dihydroneopterin aldolase/epimerase/oxygenase: NT6N_31350.
7,8-Dihydroneopterin <=> 7,8-Dihydromonapterin (R11073, EC 5.1.99.8). Catalysed by 7,8-dihydroneopterin aldolase/epimerase/oxygenase: NT6N_31350.
Dihydrofolate <=> Folate. Dihydrofolate + NAD+ <=> Folate + NADH + H+ (R02235, EC 1.5.1.3). Catalysed by dihydrofolate reductase: NT6N_35190.
Folate => Tetrahydrofolate. Tetrahydrofolate + 2 NAD+ <=> Folate + 2 NADH + 2 H+ (R00937, EC 1.5.1.3). Catalysed by dihydrofolate reductase: NT6N_35190.
Tetrahydrofolate <=> THF-L-glutamate. ATP + Tetrahydrofolate + L-Glutamate <=> ADP + Orthophosphate + THF-L-glutamate (R00942, EC 6.3.2.17). Catalysed by dihydrofolate synthase / folylpolyglutamate synthase: folC.
Folate => Tetrahydrofolate. Tetrahydrofolate + 2 NADP+ <=> Folate + 2 NADPH + 2 H+ (R00940, EC 1.5.1.3). Catalysed by dihydrofolate reductase: NT6N_35190.
Dihydrofolate <=> Folate. Dihydrofolate + NADP+ <=> Folate + NADPH + H+ (R02236, EC 1.5.1.3). Catalysed by dihydrofolate reductase: NT6N_35190.
4a-Hydroxytetrahydrobiopterin => Dihydrobiopterin. 4a-Hydroxytetrahydrobiopterin <=> Dihydrobiopterin + H2O (R04734, EC 4.2.1.96). Catalysed by 4a-hydroxytetrahydrobiopterin dehydratase: NT6N_06480.
7,8-Dihydrobiopterin => Tetrahydrobiopterin. Tetrahydrobiopterin + NADP+ <=> 7,8-Dihydrobiopterin + NADPH + H+ (R11765, EC 1.5.1.3). Catalysed by dihydrofolate reductase: NT6N_35190.
Molybdoenzyme molybdenum cofactor => Guanylyl molybdenum cofactor. Molybdoenzyme molybdenum cofactor + GTP <=> Guanylyl molybdenum cofactor + Diphosphate (R11581, EC 2.7.7.77). Catalysed by molybdenum cofactor guanylyltransferase: NT6N_30030.
Chorismate => 4-Amino-4-deoxychorismate. Chorismate + L-Glutamine <=> 4-Amino-4-deoxychorismate + L-Glutamate (R01716, EC 2.6.1.85). Catalysed by para-aminobenzoate synthetase component I: pabB (NT6N_27480).
THF-polyglutamate <=> THF-polyglutamate. ATP + THF-polyglutamate(n) + L-Glutamate <=> ADP + Orthophosphate + THF-polyglutamate(n+1) (R04241, EC 6.3.2.17). Catalysed by dihydrofolate synthase / folylpolyglutamate synthase: folC.

Modules complete in this genome:
Tetrahydrofolate biosynthesis, GTP => THF (M00126)
